DTTP biosynthesis in Daphnia magna

Class: Pyrimidine metabolism. Proteins placed by automatic annotation (unreviewed entries).

Member: thymidylate synthase (EC 2.1.1.45). Genes: APZ42_027308 (A0A164RGQ7)
  dUMP + (6R)-5,10-methylene-5,6,7,8-tetrahydrofolate = 7,8-dihydrofolate + dTMP [RHEA:12104]
